Pathway: Carotenoid biosynthesis - Kaistella flava (ex Peng et al. 2021)
KEGG pathway kfa00906
Organism: Kaistella flava (ex Peng et al. 2021) (Prokaryotes > Bacteria > Bacteroidota > Kaistella)
Genes are placed on KEGG's reference pathway by orthology. The organism may not use every step.
Only part of this genome's gene assignments is listed here.
Class: Metabolism > Metabolism of terpenoids and polyketides

[Lycopene biosynthesis, geranylgeranyl-PP => lycopene (module M00097, complete in this genome)]
1) Geranylgeranyl diphosphate => Prephytoene diphosphate. 2 Geranylgeranyl diphosphate <=> Diphosphate + Prephytoene diphosphate (R02065, EC 2.5.1.32). Catalysed by 15-cis-phytoene synthase: Q73A0000_02275.
2) Prephytoene diphosphate => 15-cis-Phytoene. Prephytoene diphosphate <=> Diphosphate + 15-cis-Phytoene (R04218, EC 2.5.1.32). Catalysed by 15-cis-phytoene synthase: Q73A0000_02275.
3) 15-cis-Phytoene => 15,9'-dicis-Phytofluene. Reaction R09653.
4) 15,9'-dicis-Phytofluene => 9,15,9'-tricis-zeta-Carotene. Reaction R09654.
5) 9,15,9'-tricis-zeta-Carotene => 9,9'-dicis-zeta-Carotene. Reaction R09655.
6) 9,9'-dicis-zeta-Carotene => 7,9,9'-tricis-Neurosporene. Reaction R09656.
7) 7,9,9'-tricis-Neurosporene => 7,9,7',9'-tetracis-Lycopene. Reaction R09658.
8) 7,9,7',9'-tetracis-Lycopene => Lycopene. Reaction R07512.
9) From the product of step 2: 15-cis-Phytoene => all-trans-Phytofluene. 15-cis-Phytoene + Acceptor <=> all-trans-Phytofluene + Reduced acceptor (R09692, EC 1.3.99.28, 1.3.99.29, 1.3.99.31). Catalysed by phytoene desaturase: crtI (Q73A0000_02280).
10) all-trans-Phytofluene => all-trans-zeta-Carotene. all-trans-Phytofluene + Acceptor <=> all-trans-zeta-Carotene + Reduced acceptor (R04787, EC 1.3.99.28, 1.3.99.29, 1.3.99.31). Catalysed by phytoene desaturase: crtI.
11) all-trans-zeta-Carotene => all-trans-Neurosporene. all-trans-zeta-Carotene + Reduced acceptor + Oxygen <=> all-trans-Neurosporene + 2 H2O + Acceptor (R04798, EC 1.3.99.26, 1.3.99.28, 1.3.99.31). Catalysed by phytoene desaturase: crtI.
12) all-trans-Neurosporene => Lycopene. all-trans-Neurosporene + Reduced acceptor + Oxygen <=> Lycopene + Acceptor + 2 H2O (R04800, EC 1.3.99.26, 1.3.99.31). Catalysed by phytoene desaturase: crtI.

[Zeaxanthin biosynthesis, lycopene => beta-carotene => zeaxanthin (module M01045, complete in this genome)]
1) Lycopene <=> gamma-Carotene (R05341, EC 5.5.1.19). Catalysed by lycopene beta-cyclase: Q73A0000_01855.
2) gamma-Carotene <=> beta-Carotene (R03824, EC 5.5.1.19). Catalysed by lycopene beta-cyclase: Q73A0000_01855.
3) beta-Carotene => beta-Cryptoxanthin. beta-Carotene + 2 Reduced ferredoxin + H+ + Oxygen <=> beta-Cryptoxanthin + 2 Oxidized ferredoxin + H2O (R07558, EC 1.14.15.24). Catalysed by beta-carotene 3-hydroxylase: Q73A0000_02265.
4) beta-Cryptoxanthin => Zeaxanthin. beta-Cryptoxanthin + 2 Reduced ferredoxin + H+ + Oxygen <=> Zeaxanthin + 2 Oxidized ferredoxin + H2O (R07559, EC 1.14.15.24). Catalysed by beta-carotene 3-hydroxylase: Q73A0000_02265.

[Lutein biosynthesis, plants, lycopene => lutein (module M01040, partly present)]
1) Lycopene => delta-Carotene. Reaction R06963.
2) delta-Carotene <=> alpha-Carotene (R06962, EC 5.5.1.19). Catalysed by lycopene beta-cyclase: Q73A0000_01855.
3) alpha-Carotene => Zeinoxanthin. alpha-Carotene + 2 Reduced ferredoxin + H+ + Oxygen <=> Zeinoxanthin + 2 Oxidized ferredoxin + H2O (R07530, EC 1.14.15.24). Catalysed by beta-carotene 3-hydroxylase: Q73A0000_02265.
4) Zeinoxanthin => Lutein. Reaction R07531.

[Further reactions]
Canthaxanthin => Phoenicoxanthin. Canthaxanthin + 2 Reduced ferredoxin + H+ + Oxygen <=> Phoenicoxanthin + 2 Oxidized ferredoxin + H2O (R07568, EC 1.14.15.24). Catalysed by beta-carotene 3-hydroxylase: Q73A0000_02265.
Phoenicoxanthin => Astaxanthin. Phoenicoxanthin + 2 Reduced ferredoxin + H+ + Oxygen <=> Astaxanthin + 2 Oxidized ferredoxin + H2O (R07572, EC 1.14.15.24). Catalysed by beta-carotene 3-hydroxylase: Q73A0000_02265.
Prephytoene diphosphate => 15-cis-Phytoene. Prephytoene diphosphate <=> all-trans-Phytoene + Diphosphate (R07270, EC 2.5.1.32). Catalysed by 15-cis-phytoene synthase: Q73A0000_02275.
all-trans-Neurosporene <=> beta-Zeacarotene (R04801, EC 5.5.1.19). Catalysed by lycopene beta-cyclase: Q73A0000_01855.
beta-Zeacarotene <=> 7,8-Dihydro-beta-carotene (R07856, EC 5.5.1.19). Catalysed by lycopene beta-cyclase: Q73A0000_01855.
alpha-Cryptoxanthin => Lutein. alpha-Cryptoxanthin + 2 Reduced ferredoxin + H+ + Oxygen <=> Lutein + 2 Oxidized ferredoxin + H2O (R07851, EC 1.14.15.24). Catalysed by beta-carotene 3-hydroxylase: Q73A0000_02265.
Echinenone => 3'-Hydroxyechinenone. Echinenone + 2 Reduced ferredoxin + H+ + Oxygen <=> 3'-Hydroxyechinenone + 2 Oxidized ferredoxin + H2O (R07561, EC 1.14.15.24). Catalysed by beta-carotene 3-hydroxylase: Q73A0000_02265.
3'-Hydroxyechinenone => Adonixanthin. 3'-Hydroxyechinenone + 2 Reduced ferredoxin + H+ + Oxygen <=> Adonixanthin + 2 Oxidized ferredoxin + H2O (R07569, EC 1.14.15.24). Catalysed by beta-carotene 3-hydroxylase: Q73A0000_02265.
Echinenone => 3-Hydroxyechinenone. Echinenone + 2 Reduced ferredoxin + H+ + Oxygen <=> 3-Hydroxyechinenone + 2 Oxidized ferredoxin + H2O (R07562, EC 1.14.15.24). Catalysed by beta-carotene 3-hydroxylase: Q73A0000_02265.
3-Hydroxyechinenone => Adonixanthin. 3-Hydroxyechinenone + 2 Reduced ferredoxin + H+ + Oxygen <=> Adonixanthin + 2 Oxidized ferredoxin + H2O (R07570, EC 1.14.15.24). Catalysed by beta-carotene 3-hydroxylase: Q73A0000_02265.

[Modules complete in this genome]
Lycopene biosynthesis, geranylgeranyl-PP => lycopene (M00097)
Zeaxanthin biosynthesis, lycopene => beta-carotene => zeaxanthin (M01045)
